RNA biosynthesis > transcriptional regulation > GRF-GIF transcription factor complex > cofactor component GIF
Erigeron canadensis, MapMan bin assignment (PLAZA 5.0)

Identifier: 15.5.50.2
Parent bin: RNA biosynthesis > transcriptional regulation > GRF-GIF transcription factor complex

Genes assigned to this bin (6):
- ECA236G3483
- ECA247G1683
- ECA238G3537
- ECA233G1553
- ECA233G0782
- ECA232G3238
